# Chromatin organisation > organelle machinery > plastid nucleoid-associated activities > regulatory protein (TCP34)

Organism: Micromonas commoda
Source: MapMan bin assignment (PLAZA 5.0)

Genes assigned to this bin (1):
- MCO07G599

Identifier: 12.6.2.2
Parent bin: Chromatin organisation > organelle machinery > plastid nucleoid-associated activities
